L-proline biosynthesis in Roseinatronobacter bogoriensis subsp. barguzinensis

Class: Amino-acid biosynthesis. Proteins placed by automatic annotation (unreviewed entries).

Sub-pathway: L-glutamate 5-semialdehyde from L-glutamate
Step 1 of 2: glutamate 5-kinase (EC 2.7.2.11). Genes: proB (BG454_12465, A0A2K8KAS7)
  L-glutamate + ATP = L-glutamyl 5-phosphate + ADP [RHEA:14877]
Step 2 of 2: glutamate-5-semialdehyde dehydrogenase (EC 1.2.1.41). Genes: proA (BG454_12460, A0A2K8KF03)
  L-glutamate 5-semialdehyde + phosphate + NADP(+) = L-glutamyl 5-phosphate + NADPH + H(+) [RHEA:19541]

Sub-pathway: L-proline from L-glutamate 5-semialdehyde
Step 1 of 1: pyrroline-5-carboxylate reductase (EC 1.5.1.2). Genes: proC (BG454_11580, A0A2K8KBL2)
  L-proline + NADP(+) = (S)-1-pyrroline-5-carboxylate + NADPH + 2 H(+) [RHEA:14109]
  L-proline + NAD(+) = (S)-1-pyrroline-5-carboxylate + NADH + 2 H(+) [RHEA:14105]
